Sphingolipid metabolism in Aspergillus vadensis CBS 113365

Class: Lipid metabolism. Proteins placed by automatic annotation (unreviewed entries).

Member: sphingolipid 4-desaturase (EC 1.14.19.17). Genes: BO88DRAFT_401496 (A0A319BL03)
  an N-acylsphinganine + 2 Fe(II)-[cytochrome b5] + O2 + 2 H(+) = an N-acylsphing-4-enine + 2 Fe(III)-[cytochrome b5] + 2 H2O [RHEA:46544]
Other members. Genes: BO88DRAFT_404146 (A0A319BA32), BO88DRAFT_485665 (A0A319BIT5), BO88DRAFT_487496 (A0A319CNW1)
